Tetrahydrofolate interconversion in Elsinoe australis

Class: One-carbon metabolism. Proteins placed by automatic annotation (unreviewed entries).

Member: glycine hydroxymethyltransferase (EC 2.1.2.1). Genes: B9Z65_7697 (A0A2P8A094), B9Z65_6376 (A0A2P8A8G0)
  (6R)-5,10-methylene-5,6,7,8-tetrahydrofolate + glycine + H2O = (6S)-5,6,7,8-tetrahydrofolate + L-serine [RHEA:15481]
Member: formate--tetrahydrofolate ligase (EC 6.3.4.3). Genes: B9Z65_4234 (A0A2P7Z274)
  (6S)-5,6,7,8-tetrahydrofolate + formate + ATP = (6R)-10-formyltetrahydrofolate + ADP + phosphate [RHEA:20221]
Other members. Genes: B9Z65_8395 (A0A2P7YDM1), B9Z65_1864 (A0A2P7YL28)
